Organism: Oceanisphaera arctica. Proteins placed by automatic annotation (unreviewed entries).

Sub-pathway: ppGpp from GDP
Step 1 of 1: guanosine-3',5'-bis(diphosphate) 3'-diphosphatase (EC 3.1.7.2). Genes: UN63_14940 (A0A2P5TIU6)
  guanosine 3',5'-bis(diphosphate) + H2O = GDP + diphosphate + H(+) [RHEA:14253]

Sub-pathway: ppGpp from GTP
Step 2 of 2: guanosine-5'-triphosphate,3'-diphosphate diphosphatase (EC 3.6.1.40). Genes: gppA (UN63_05855, A0A2P5TNX1)
  guanosine 3'-diphosphate 5'-triphosphate + H2O = guanosine 3',5'-bis(diphosphate) + phosphate + H(+) [RHEA:13073]

Pathway: ppGpp biosynthesis (purine metabolism) in Oceanisphaera arctica.
